MapMan bin: Protein modification > glycosylation
Species: Aquilegia oxysepala
Database: MapMan bin assignment (PLAZA 5.0)
Identifier: 18.1
Parent bin: Protein modification
Child terms with annotated genes: Protein modification > glycosylation > N-linked glycosylation (53); Protein modification > glycosylation > O-linked glycosylation (12); Protein modification > glycosylation > C-linked glycosylation (2)

Protein modification > glycosylation > N-linked glycosylation (53):
Aqoxy5G01062 Aqoxy3G00574 Aqoxy5G03379 Aqoxy6G02573 Aqoxy3G04255 Aqoxy1G02067 Aqoxy1G01860 Aqoxy6G01654 Aqoxy7G02880 Aqoxy2G00255 Aqoxy1G04250 Aqoxy6G03019 Aqoxy1G02012 Aqoxy2G02984 Aqoxy3G00105 Aqoxy113s002 Aqoxy6G01316 Aqoxy4G01189 Aqoxy1G01842 Aqoxy7G01925 Aqoxy4G01977 Aqoxy214s001 Aqoxy2G00553 Aqoxy5G03417 Aqoxy5G02271
Aqoxy7G03666 Aqoxy6G00334 Aqoxy6G01565 Aqoxy3G03395_Aqoxy3G03396 Aqoxy6G00336 Aqoxy7G01478 Aqoxy1G01222 Aqoxy7G00585 Aqoxy6G01388 Aqoxy5G01696 Aqoxy4G02491 Aqoxy5G01076 Aqoxy5G01488 Aqoxy6G01025 Aqoxy4G02490 Aqoxy1G04042 Aqoxy2G00971 Aqoxy2G02041 Aqoxy6G00159 Aqoxy3G02543 Aqoxy3G03133 Aqoxy2G01996 Aqoxy3G03912 Aqoxy4G02160 Aqoxy3G02673
Aqoxy6G02342 Aqoxy5G00999 Aqoxy2G01783

Protein modification > glycosylation > O-linked glycosylation (12):
Aqoxy7G00218, Aqoxy3G04273, Aqoxy2G00378, Aqoxy2G03998, Aqoxy3G03206, Aqoxy5G03565, Aqoxy6G01035, Aqoxy3G00829, Aqoxy4G00017, Aqoxy4G02724, Aqoxy1G00366, Aqoxy6G02073

Protein modification > glycosylation > C-linked glycosylation (2):
Aqoxy3G03555, Aqoxy3G03556
